944141 targets
Arabidopsis lyrata, PlantRegMap

Method: promoter motif matches that lie in conserved elements or pass the FunTFBS conservation filter

Targets with a functional binding site (FunTFBS) (69):
934306, 480901, 492911, 482879, 906198, 949045, 325521, 919143, 913071, 887679, 476840, 490460, 941522, 949887, 928476, 483012, 312939, 475246, 894755, 488052, 941065, 316796, 496690, 940762, 909652,
474940, 931493, 928475, 486116, 339148, 929155, 482050, 477606, 483627, 923687, 921730, 934367, 479510, 482928, 486216, 496842, 915755, 889956, 483415, 943535, 317804, 938102, 482492, 952278, 489000,
473775, 938241, 473514, 895839, 478791, 901971, 922345, 479365, 316118, 494997, 491957, 312970, 495016, 320730, 473339, 934368, 484650, 474510, 325508

Targets with a motif in a conserved element (726):
484214, 494484, 481108, 945018, 909736, 472693, 940175, 934823, 890808, 488888, 890638, 495179, 914016, 889909, 481718, 926901, 921504, 913869, 919082, 496518, 477023, 924128, 347138, 483142, 484191,
930741, 352054, 894572, 484032, 322202, 927721, 932285, 479356, 893389, 950339, 488877, 324693, 951498, 939730, 487696, 927851, 325054, 312807, 483041, 485357, 943062, 474687, 328588, 472070, 474056,
496790, 926900, 897322, 932962, 930987, 330667, 927133, 919409, 938330, 478716, 913449, 353398, 491556, 935540, 905653, 927596, 470582, 919446, 900354, 331395, 913356, 488236, 485240, 324042, 351538,
480227, 924484, 490265, 949747, 343086, 926777, 893517, 910096, 901791, 323007, 929307, 924973, 903545, 489963, 947127, 929616, 332808, 478058, 311286, 495420, 320078, 474447, 927139, 887608, 919333,
493543, 951500, 491293, 932005, 487367, 322384, 478996, 935260, 945678, 471352, 918980, 928208, 939904, 476888, 480926, 926527, 940337, 489361, 888595, 470515, 483735, 490867, 490520, 919625, 470899,
920711, 345267, 355779, 473227, 481765, 920427, 890595, 932031, 476544, 489205, 495589, 919353, 478525, 332523, 939859, 923494, 926999, 485242, 474974, 332111, 487906, 925788, 482460, 482461, 943862,
493620, 484760, 472171, 494541, 496882, 489753, 948747, 318738, 476963, 488330, 930508, 942358, 479983, 483858, 492927, 358942, 925648, 495908, 470906, 491776, 951366, 481416, 951380, 931998, 486720,
350922, 940231, 494572, 480210, 329509, 924111, 941764, 895419, 942793, 358507, 480229, 492423, 472672, 494659, 930537, 328285, 495647, 334507, 942378, 890682, 901385, 897698, 487067, 472580, 495247,
326056, 481300, 487428, 484013, 492457, 328224, 497166, 925035, 949952, 475515, 940873, 479261, 486640, 939966, 488263, 477028, 891509, 476621, 938177, 934959, 311964, 926783, 912397, 486870, 916233,
475946, 479647, 926706, 479641, 941477, 482716, 471351, 940383, 893605, 495631, 488760, 496810, 473703, 492350, 327889, 486924, 941038, 931886, 474340, 493302, 946724, 491623, 320067, 318850, 479518,
887793, 488358, 328905, 937426, 929965, 479358, 478824, 355185, 492111, 347509, 329840, 927833, 478626, 932059, 478290, 935657, 472801, 495592, 911053, 358300, 932499, 474896, 919443, 476571, 490979,
491109, 476912, 491981, 941545, 480213, 487414, 475102, 489685, 486615, 931988, 938877, 311665, 944713, 332329, 341449, 940325, 940507, 930639, 496862, 476570, 485985, 488501, 902143, 951310, 930298,
913068, 927505, 317764, 951309, 470081, 474545, 929841, 496200, 472216, 477686, 475533, 480040, 927862, 888858, 474546, 490499, 487688, 486650, 928461, 357447, 320761, 939220, 905825, 477193, 495242,
496101, 481536, 478826, 496331, 941442, 482339, 474944, 480553, 478046, 912582, 897920, 473899, 475101, 478282, 936477, 487629, 940438, 332390, 492432, 913410, 353623, 921531, 944563, 946890, 889727,
951297, 481119, 938800, 487234, 950814, 470889, 345494, 939472, 928106, 951424, 489162, 476134, 485214, 483192, 950526, 488124, 904129, 921070, 887464, 927099, 328915, 940271, 484411, 483038, 922996,
933559, 495347, 924903, 493541, 333465, 496632, 483444, 471887, 470821, 314348, 932470, 334826, 491031, 911029, 476193, 918919, 939856, 934932, 912222, 943696, 324871, 476765, 923739, 320079, 917668,
950332, 919890, 485129, 936830, 496813, 916985, 493476, 949390, 476881, 919120, 471564, 490649, 910871, 487368, 490756, 495958, 485463, 930998, 941187, 930058, 941712, 477338, 941740, 487477, 340386,
931405, 492783, 483607, 475054, 480677, 919164, 475074, 951412, 895168, 475075, 490024, 471493, 337754, 477510, 942896, 923636, 477291, 495190, 475845, 927508, 906790, 489087, 916207, 476148, 325400,
493170, 330015, 478822, 474555, 928248, 479911, 484143, 486206, 942257, 344996, 335514, 924910, 483890, 476333, 922639, 892421, 476296, 484370, 495966, 488014, 491304, 935233, 494201, 351018, 931277,
477903, 315473, 481927, 483236, 920365, 472259, 496610, 951404, 941015, 951497, 939440, 489043, 490856, 480928, 928691, 934641, 352144, 495917, 928962, 485760, 941731, 931813, 485877, 917563, 495181,
921939, 471354, 929959, 483577, 915270, 470295, 327335, 339423, 492604, 934382, 944293, 952180, 346362, 894082, 935376, 336411, 951363, 951435, 927852, 491252, 497178, 470695, 480266, 484011, 936893,
323930, 927353, 494908, 494156, 485386, 921163, 358267, 470845, 491329, 476817, 339044, 895385, 949118, 470900, 944429, 890140, 922420, 476263, 941736, 940670, 943792, 339448, 480687, 893998, 921129,
483690, 470051, 487332, 476830, 477894, 474702, 892520, 476065, 486992, 339769, 931590, 487907, 949481, 927597, 939814, 949847, 480665, 471329, 943791, 318005, 949862, 927565, 945375, 488893, 494878,
889289, 476192, 890460, 946858, 475057, 921869, 918726, 490412, 488891, 331045, 920358, 945578, 934330, 319534, 486205, 472301, 481792, 950983, 920022, 941293, 901794, 948218, 951415, 910368, 483602,
945111, 475678, 943775, 492840, 317768, 931996, 938194, 888226, 492300, 932182, 479309, 473506, 470848, 477251, 471888, 475153, 355629, 920142, 482724, 327776, 472678, 492272, 891186, 482017, 472731,
470234, 486635, 496236, 945746, 492228, 934847, 929350, 490276, 470233, 918538, 891799, 926567, 316941, 495046, 491980, 946470, 312582, 939208, 491408, 478009, 925827, 921800, 486540, 931589, 328000,
479931, 923403, 944722, 938084, 485427, 904083, 945524, 938326, 931346, 889153, 479436, 496246, 899731, 349542, 470349, 925257, 929203, 481432, 944709, 933983, 929843, 471366, 951425, 941738, 935265,
489163, 492703, 487733, 470059, 314862, 920418, 946002, 932150, 946825, 473508, 472220, 326139, 492669, 326244, 482542, 909169, 478296, 346389, 892834, 482441, 480941, 918979, 902514, 477320, 927567,
479772, 312408, 938504, 477563, 483451, 489362, 488788, 489270, 943269, 903082, 317751, 902101, 491721, 951254, 482818, 492151, 911600, 486318, 939441, 317971, 937677, 328749, 478974, 921879, 315035,
944342
